A KEGG organism pathway
Organism: Passer montanus (Eurasian tree sparrow) (Eukaryotes > Animals > Birds > Passeriformes)
Genes are placed on KEGG's reference pathway by orthology. The organism may not use every step.

## Genes
- PSMD3 (120496552): 26S proteasome non-ATPase regulatory subunit 3 [K03033]
- PSMD9 (120509711): 26S proteasome non-ATPase regulatory subunit 9 [K06693]
- PSMD12 (120505428): 26S proteasome non-ATPase regulatory subunit 12 [K03035]
- PSMD11 (120498306): 26S proteasome non-ATPase regulatory subunit 11 [K03036]
- PSMD6 (120495625): 26S proteasome non-ATPase regulatory subunit 6 [K03037]
- PSMD7 (120496250): 26S proteasome non-ATPase regulatory subunit 7 [K03038]
- PSMD13 (120500986): 26S proteasome non-ATPase regulatory subunit 13 [K03039]
- PSMD14 (120496332): 26S proteasome non-ATPase regulatory subunit 14 [K03030]
- PSMD4 (120505110): 26S proteasome non-ATPase regulatory subunit 4 [K03029]
- PSMD2 (120504340): 26S proteasome non-ATPase regulatory subunit 2 [K03028]
- PSMD1 (120504200): 26S proteasome non-ATPase regulatory subunit 1 [K03032]
- ADRM1 (120506998): proteasomal ubiquitin receptor ADRM1 isoform X1 [K06691]
- PSMC2 (120509293): 26S proteasome regulatory subunit 7 [K03061]
- PSMC1 (120503884): 26S proteasome regulatory subunit 4 [K03062]
- PSMC5 (120498390): 26S proteasome regulatory subunit 8 [K03066]
- PSMC6 (120500693): 26S proteasome regulatory subunit 10B [K03064]
- PSMC3 (120500248): 26S proteasome regulatory subunit 6A [K03065]
- PSMC4 (120496148): 26S proteasome regulatory subunit 6B [K03063]
- 120512481: 26S proteasome regulatory subunit 6B-like [K03063]
- PSME3 (120496621): proteasome activator complex subunit 3 [K06698]
- PSME4 (120506064): proteasome activator complex subunit 4 isoform X1 [K06699]
- PSMA6 (120500368): proteasome subunit alpha type-6 [K02730; EC 3.4.25.1]
- PSMA2 (120505024): proteasome subunit alpha type-2 [K02726; EC 3.4.25.1]
- PSMA4 (120512949): proteasome subunit alpha type-4 [K02728; EC 3.4.25.1]
- PSMA7 (120507058): proteasome subunit alpha type-7 [K02731; EC 3.4.25.1]
- PSMA5 (120503416): proteasome subunit alpha type-5 [K02729; EC 3.4.25.1]
- PSMA1 (120501379): proteasome subunit alpha type-1 isoform X1 [K02725; EC 3.4.25.1]
- PSMA3 (120503809): proteasome subunit alpha type-3 [K02727; EC 3.4.25.1]
- PSMB6 (120505091): proteasome subunit beta type-6 [K02738; EC 3.4.25.1]
- PSMB7 (120512379): proteasome subunit beta type-7 isoform X1 [K02739; EC 3.4.25.1]
- PSMB3 (120500159): proteasome subunit beta type-3 [K02735; EC 3.4.25.1]
- PSMB2 (120511745): proteasome subunit beta type-2 [K02734; EC 3.4.25.1]
- 120496475: proteasome subunit beta type-5-like [K02737; EC 3.4.25.1]
- PSMB1 (120501392): proteasome subunit beta type-1 [K02732; EC 3.4.25.1]
- PSMB4 (120505120): proteasome subunit beta type-4 [K02736; EC 3.4.25.1]
- IFNG (120499851): interferon gamma [K04687]
- PSMF1 (120507166): proteasome inhibitor PI31 subunit [K06700]
- POMP (120506786): proteasome maturation protein [K11599]

Name of this pathway: Proteasome - Passer montanus (Eurasian tree sparrow)
KEGG pathway pmoa03050
Class: Genetic Information Processing > Folding, sorting and degradation

The proteasome is a protein-destroying apparatus involved in many essential cellular functions, such as regulation of cell cycle, cell differentiation, signal transduction pathways, antigen processing for appropriate immune responses, stress signaling, inflammatory responses, and apoptosis. It is capable of degrading a variety of cellular proteins in a rapid and timely fashion and most substrate proteins are modified by ubiquitin before their degradation by the proteasome. The proteasome is a large protein complex consisting of a proteolytic core called the 20S particle and ancillary factors that regulate its activity in various ways. The most common form is the 26S proteasome containing one 20S core particle and two 19S regulatory particles that enable the proteasome to degrade ubiquitinated proteins by an ATP-dependent mechanism. Another form is the immunoproteasome containing two 11S regulatory particles, PA28 alpha and PA28 beta, which are induced by interferon gamma under the conditions of intensified immune response. Other regulatory particles include PA28 gamma and PA200. Although PA28 gamma also belongs to a family of activators of the 20S proteasome, it is localized within the nucleus and forms a homoheptamer. PA28 gamma has been implicated in the regulation of cell cycle progression and apoptosis. PA200 has been identified as a large nuclear protein that stimulates proteasomal hydrolysis of peptides.
